# Secondary metabolism > phenolics > flavonoid biosynthesis > flavonol glycosides

Organism: Secale cereale
Source: MapMan bin assignment (PLAZA 5.0)

Secondary metabolism > phenolics > flavonoid biosynthesis > flavonol glycosides > flavonol-3-O-rhamnosyltransferase (7):
- GWHGASIY033272
- GWHGASIY000152
- GWHGASIY000155
- GWHGASIY000154
- GWHGASIY021175
- GWHGASIY043756
- GWHGASIY000151

Secondary metabolism > phenolics > flavonoid biosynthesis > flavonol glycosides > flavonol-3-O-glycoside rhamnosyltransferase (6):
- GWHGASIY007235
- GWHGASIY011452
- GWHGASIY013542
- GWHGASIY020613
- GWHGASIY036176
- GWHGASIY036188

Identifier: 9.2.2.7
Parent bin: Secondary metabolism > phenolics > flavonoid biosynthesis
Child terms with annotated genes: Secondary metabolism > phenolics > flavonoid biosynthesis > flavonol glycosides > flavonol-3-O-rhamnosyltransferase (7); Secondary metabolism > phenolics > flavonoid biosynthesis > flavonol glycosides > flavonol-3-O-glycoside rhamnosyltransferase (6)
